7-cyano-7-deazaguanine biosynthesis in Allomicrovenator marinus

Class: Purine metabolism. Proteins placed by automatic annotation (unreviewed entries).

Member: 6-carboxytetrahydropterin synthase (EC 4.1.2.50). Genes: queD (FRD01_18465, A0A5B8XW71)
  7,8-dihydroneopterin 3'-triphosphate + H2O = 6-carboxy-5,6,7,8-tetrahydropterin + triphosphate + acetaldehyde + 2 H(+) [RHEA:27966]
Member: 7-carboxy-7-deazaguanine synthase (EC 4.3.99.3). Genes: queE (FRD01_16585, A0A5B8XYT8)
  6-carboxy-5,6,7,8-tetrahydropterin + H(+) = 7-carboxy-7-carbaguanine + NH4(+) [RHEA:27974]
